Pathway: Inositol phosphate metabolism - Pseudoblastomonas marina
KEGG pathway bmaa00562
Organism: Pseudoblastomonas marina (Prokaryotes > Bacteria > Alphaproteobacteria > Pseudoblastomonas)
Genes are placed on KEGG's reference pathway by orthology. The organism may not use every step.
Class: Metabolism > Carbohydrate metabolism

[Reactions]
- 1D-myo-Inositol 3-phosphate => myo-Inositol. 1D-myo-Inositol 3-phosphate + H2O <=> myo-Inositol + Orthophosphate (R01187, EC 3.1.3.25). Catalysed by myo-inositol-1(or 4)-monophosphatase: T8S45_04580, T8S45_11235.
- Inositol 1-phosphate => myo-Inositol. Inositol 1-phosphate + H2O <=> myo-Inositol + Orthophosphate (R01185, EC 3.1.3.25). Catalysed by myo-inositol-1(or 4)-monophosphatase: T8S45_04580, T8S45_11235.
- 3-Oxopropanoate => Acetyl-CoA. 3-Oxopropanoate + CoA + NAD+ <=> Acetyl-CoA + CO2 + NADH + H+ (R00705, EC 1.2.1.18, 1.2.1.27). Catalysed by malonate-semialdehyde dehydrogenase (acetylating) / methylmalonate-semialdehyde dehydrogenase: T8S45_06840.
- 3-Oxopropanoate => Acetyl-CoA. 3-Oxopropanoate + CoA + NADP+ <=> Acetyl-CoA + CO2 + NADPH + H+ (R00706, EC 1.2.1.18). Catalysed by malonate-semialdehyde dehydrogenase (acetylating) / methylmalonate-semialdehyde dehydrogenase: T8S45_06840.
- Glycerone phosphate => D-Glyceraldehyde 3-phosphate. D-Glyceraldehyde 3-phosphate <=> Glycerone phosphate (R01015, EC 5.3.1.1). Catalysed by triosephosphate isomerase (TIM): tpiA (T8S45_03890).
- myo-Inositol 4-phosphate => myo-Inositol. myo-Inositol 4-phosphate + H2O <=> myo-Inositol + Orthophosphate (R01186, EC 3.1.3.25). Catalysed by myo-inositol-1(or 4)-monophosphatase: T8S45_04580, T8S45_11235.
